Pathway: Biotin metabolism - Sphingopyxis macrogoltabida 203
KEGG pathway smaz00780
Organism: Sphingopyxis macrogoltabida 203 (Prokaryotes > Bacteria > Alphaproteobacteria > Sphingopyxis)
The steps and any description are KEGG's general ones. This genome's genes are matched to them by orthology.
Class: Metabolism > Metabolism of cofactors and vitamins

Biotin biosynthesis, pimeloyl-ACP/CoA => biotin (module M00123, complete in this genome)
(1) Pimeloyl-[acyl-carrier protein] => 8-Amino-7-oxononanoate. Pimeloyl-[acyl-carrier protein] + L-Alanine <=> 8-Amino-7-oxononanoate + Acyl-carrier protein + CO2 (R10124, EC 2.3.1.47). Catalysed by 8-amino-7-oxononanoate synthase: LH19_12605, LH19_15945.
(2) New starting compound: Pimeloyl-CoA => 8-Amino-7-oxononanoate. Pimeloyl-CoA + L-Alanine <=> 8-Amino-7-oxononanoate + CoA + CO2 (R03210, EC 2.3.1.47). Catalysed by 8-amino-7-oxononanoate synthase: LH19_12605, LH19_15945.
(3) 8-Amino-7-oxononanoate => 7,8-Diaminononanoate. S-Adenosyl-L-methionine + 8-Amino-7-oxononanoate <=> S-Adenosyl-4-methylthio-2-oxobutanoate + 7,8-Diaminononanoate (R03231, EC 2.6.1.62). Catalysed by adenosylmethionine---8-amino-7-oxononanoate aminotransferase: LH19_12615.
(4) 7,8-Diaminononanoate => Dethiobiotin. ATP + 7,8-Diaminononanoate + CO2 <=> ADP + Orthophosphate + Dethiobiotin (R03182, EC 6.3.3.3). Catalysed by dethiobiotin synthetase: LH19_12610.
(5) Dethiobiotin => Biotin. Dethiobiotin + Sulfur donor + 2 S-Adenosyl-L-methionine + 2 e- + 2 H+ <=> Biotin + 2 L-Methionine + 2 5'-Deoxyadenosine (R01078, EC 2.8.1.6). Catalysed by biotin synthase: LH19_07990.

Pimeloyl-ACP biosynthesis, BioC-BioH pathway, malonyl-ACP => pimeloyl-ACP (module M00572, partly present)
(1) Malonyl-[acyl-carrier protein] => Malonyl-[acp] methyl ester. Reaction R09543. No gene is listed for this step.
(2) Malonyl-[acp] methyl ester => 3-Ketoglutaryl-[acp] methyl ester. Malonyl-[acp] methyl ester + Malonyl-[acyl-carrier protein] <=> 3-Ketoglutaryl-[acp] methyl ester + CO2 + Acyl-carrier protein (R10115, EC 2.3.1.179). Catalysed by 3-oxoacyl-[acyl-carrier-protein] synthase II: LH19_05090.
(3) 3-Ketoglutaryl-[acp] methyl ester => 3-Hydroxyglutaryl-[acp] methyl ester. 3-Ketoglutaryl-[acp] methyl ester + NADPH + H+ <=> 3-Hydroxyglutaryl-[acp] methyl ester + NADP+ (R10116, EC 1.1.1.100). Catalysed by 3-oxoacyl-[acyl-carrier protein] reductase: LH19_27500, LH19_21315, LH19_13980, LH19_18730, LH19_16590, LH19_08355, LH19_08360, LH19_16050, LH19_08340, LH19_08345, LH19_19875, LH19_11795.
(4) 3-Hydroxyglutaryl-[acp] methyl ester => Enoylglutaryl-[acp] methyl ester. 3-Hydroxyglutaryl-[acp] methyl ester <=> Enoylglutaryl-[acp] methyl ester + H2O (R10117, EC 4.2.1.59). Catalysed by 3-hydroxyacyl-[acyl-carrier-protein] dehydratase: LH19_16675.
(5) Enoylglutaryl-[acp] methyl ester => Glutaryl-[acp] methyl ester. Enoylglutaryl-[acp] methyl ester + NADPH + H+ <=> Glutaryl-[acp] methyl ester + NADP+ (R10118, EC 1.3.1.10). Catalysed by enoyl-[acyl-carrier protein] reductase I: LH19_03315.
(6) Glutaryl-[acp] methyl ester => 3-Ketopimeloyl-[acp] methyl ester. Glutaryl-[acp] methyl ester + Malonyl-[acyl-carrier protein] <=> 3-Ketopimeloyl-[acp] methyl ester + CO2 + Acyl-carrier protein (R10119, EC 2.3.1.179). Catalysed by 3-oxoacyl-[acyl-carrier-protein] synthase II: LH19_05090.
(7) 3-Ketopimeloyl-[acp] methyl ester => 3-Hydroxypimeloyl-[acp] methyl ester. 3-Ketopimeloyl-[acp] methyl ester + NADPH + H+ <=> 3-Hydroxypimeloyl-[acp] methyl ester + NADP+ (R10120, EC 1.1.1.100). Catalysed by 3-oxoacyl-[acyl-carrier protein] reductase: LH19_27500, LH19_21315, LH19_13980, LH19_18730, LH19_16590, LH19_08355, LH19_08360, LH19_16050, LH19_08340, LH19_08345, LH19_19875, LH19_11795.
(8) 3-Hydroxypimeloyl-[acp] methyl ester => Enoylpimeloyl-[acp] methyl ester. 3-Hydroxypimeloyl-[acp] methyl ester <=> Enoylpimeloyl-[acp] methyl ester + H2O (R10121, EC 4.2.1.59). Catalysed by 3-hydroxyacyl-[acyl-carrier-protein] dehydratase: LH19_16675.
(9) Enoylpimeloyl-[acp] methyl ester => Pimeloyl-[acyl-carrier protein] methyl ester. Enoylpimeloyl-[acp] methyl ester + NADPH + H+ <=> Pimeloyl-[acyl-carrier protein] methyl ester + NADP+ (R10122, EC 1.3.1.10). Catalysed by enoyl-[acyl-carrier protein] reductase I: LH19_03315.
(10) Pimeloyl-[acyl-carrier protein] methyl ester => Pimeloyl-[acyl-carrier protein]. Reaction R09725. No gene is listed for this step.

Further reactions
* 8-Amino-7-(carboxyamino)nonanoate => Dethiobiotin. 8-Amino-7-(carboxyamino)nonanoate + ATP <=> Dethiobiotin + ADP + Orthophosphate (R12934, EC 6.3.3.3). Catalysed by dethiobiotin synthetase: LH19_12610.
* Biotin => Biotinyl-5'-AMP. ATP + Biotin <=> Diphosphate + Biotinyl-5'-AMP (R01074, EC 6.3.4.15). Catalysed by BirA family transcriptional regulator, biotin operon repressor / biotin---[acetyl-CoA-carboxylase] ligase: LH19_09445.
* Biotinyl-5'-AMP => Holo-[carboxylase]. Biotinyl-5'-AMP + Apo-[carboxylase] <=> AMP + Holo-[carboxylase] (R05145, EC 6.3.4.15). Catalysed by BirA family transcriptional regulator, biotin operon repressor / biotin---[acetyl-CoA-carboxylase] ligase: LH19_09445.

Modules complete in this genome
* Biotin biosynthesis, pimeloyl-ACP/CoA => biotin (M00123)
